A KEGG organism pathway
Organism: Naumovozyma dairenensis (Eukaryotes > Fungi > Ascomycetes > Saccharomycetes)
Derived from the reference map by orthology, which does not show that the pathway is active here.

[Reactions]
- 3-Hydroxyanthranilate => Cinnavalininate. 2 3-Hydroxyanthranilate + 4 Oxygen <=> Cinnavalininate + 2 Superoxide + 2 Hydrogen peroxide + 2 H+ (R02670, EC 1.11.1.6). Catalysed by catalase: NDAI0C05230 (NDAI_0C05230), NDAI0G01320 (NDAI_0G01320).
- Indole-3-acetaldehyde => Indole-3-acetate. Indole-3-acetaldehyde + NAD+ + H2O <=> Indole-3-acetate + NADH + H+ (R02678, EC 1.2.1.3). Catalysed by aldehyde dehydrogenase (NAD+): NDAI0A03250 (NDAI_0A03250), NDAI0A08890 (NDAI_0A08890), NDAI0E02900 (NDAI_0E02900), NDAI0E04930 (NDAI_0E04930), NDAI0H02390 (NDAI_0H02390), NDAI0H03250 (NDAI_0H03250).
- (Indol-3-yl)acetamide => Indole-3-acetate. (Indol-3-yl)acetamide + H2O <=> Indole-3-acetate + Ammonia (R03096, EC 3.5.1.4). Catalysed by amidase: NDAI0C05110 (NDAI_0C05110).
- L-Kynurenine => 4-(2-Aminophenyl)-2,4-dioxobutanoate. L-Kynurenine + 2-Oxoglutarate <=> 4-(2-Aminophenyl)-2,4-dioxobutanoate + L-Glutamate (R01956, EC 2.6.1.7). Catalysed by kynurenine aminotransferase: NDAI0G05760 (NDAI_0G05760).
- 3-Hydroxy-L-kynurenine => 4-(2-Amino-3-hydroxyphenyl)-2,4-dioxobutanoate. 3-Hydroxy-L-kynurenine + 2-Oxoglutarate <=> 4-(2-Amino-3-hydroxyphenyl)-2,4-dioxobutanoate + L-Glutamate (R04171, EC 2.6.1.7). Catalysed by kynurenine aminotransferase: NDAI0G05760.
- 2-Oxoadipate => Glutaryl-CoA. 2-Oxoadipate + CoA + NAD+ <=> Glutaryl-CoA + CO2 + NADH + H+ (R01933, EC 1.2.1.-). Catalysed by dihydrolipoyl dehydrogenase: NDAI0C06400 (NDAI_0C06400); 2-oxoglutarate dehydrogenase E2 component (dihydrolipoamide succinyltransferase): NDAI0J00970 (NDAI_0J00970).
- Acetoacetyl-CoA => Acetyl-CoA. 2 Acetyl-CoA <=> CoA + Acetoacetyl-CoA (R00238, EC 2.3.1.9). Catalysed by acetyl-CoA C-acetyltransferase: NDAI0E03200 (NDAI_0E03200).
- 5-Hydroxyindoleacetaldehyde => 5-Hydroxyindoleacetate. 5-Hydroxyindoleacetaldehyde + NAD+ + H2O <=> 5-Hydroxyindoleacetate + H+ + NADH (R04903, EC 1.2.1.3). Catalysed by aldehyde dehydrogenase (NAD+): NDAI0A03250, NDAI0A08890, NDAI0E02900, NDAI0E04930, NDAI0H02390, NDAI0H03250.

[Other genes on the map]
- NDAI0I02830 (NDAI_0I02830): hypothetical protein [K00838; EC 2.6.1.57, 2.6.1.39, 2.6.1.27, 2.6.1.5]

This pathway is Tryptophan metabolism - Naumovozyma dairenensis.
KEGG pathway ndi00380
Class: Metabolism > Amino acid metabolism
